# Secondary metabolism > phenolics > p-coumaroyl-CoA biosynthesis > p-coumarate:CoA ligase (4CL)

Organism: Manihot esculenta
Source: MapMan bin assignment (MapMan store resource 540)

Genes assigned to this bin (5):
- LOC110631250 (4-coumarate--CoA ligase 2)
- LOC110613898 (4-coumarate:CoA ligase 1)
- LOC110621415 (4-coumarate--CoA ligase 2)
- LOC110626457 (4-coumarate--CoA ligase 1)
- LOC110622826 (4-coumarate--CoA ligase 2)

Identifier: 9.2.1.3
Parent bin: Secondary metabolism > phenolics > p-coumaroyl-CoA biosynthesis
